Organism: Paenibacillus vortex V453. Proteins placed by automatic annotation (unreviewed entries).

Sub-pathway: phosphatidylglycerol from CDP-diacylglycerol
Step 1 of 2: CDP-diacylglycerol--glycerol-3-phosphate 1-phosphatidyltransferase (EC 2.7.8.5). Genes: PVOR_23709 (A0A2R9SQF3), PVOR_22309 (A0A2R9SRU7)
  a CDP-1,2-diacyl-sn-glycerol + sn-glycerol 3-phosphate = a 1,2-diacyl-sn-glycero-3-phospho-(1'-sn-glycero-3'-phosphate) + CMP + H(+) [RHEA:12593]

Pathway: phosphatidylglycerol biosynthesis (phospholipid metabolism) in Paenibacillus vortex V453.
